One subsystem of 2714355.3 (emmamglass/ProbioticsAndWomensHealth), a genome-scale metabolic model of Vescimonas coprocola: 11 reactions and 4 genes.
The model file names no subsystems; reactions are grouped by the subsystem or pathway that their identifiers have in BiGG, VMH, KEGG or MetaCyc, so a group may be only a fragment of its pathway.
Gene identifiers with a prefix, such as obj:EIO64_06690, appear to be sequence matches in KEGG and can belong to other species.

reaction | equation | compartment | EC | gene rule | PMID
rxn07573 | 3-Oxostearoyl-CoA + NADPH + H+ ⇌ 3-Hydroxystearoyl-CoA + NADP | cytosol | 1.1.1.- | obj:EIO64_06690 or beo:BEH_23915 or mhw:ACT01_01090 | -
rxn11714 | (5Z,8Z,11Z,14Z,17Z)-Icosapentaenoyl-CoA + H2O → Eicosapentaenoic acid + CoA + H+ | cytosol | 3.1.2.2 | rst:ATY39_10555 | -
rxn11717 | 8,11,14-Icosatrienoyl-CoA + H2O → 8,11,14-Icosatrienoate + CoA + H+ | cytosol | 3.1.2.2 | rst:ATY39_10555 | -
Arachidoyl-Coa Hydrolase | Icosanoyl-CoA + H2O → Arachidic acid + CoA + H+ | cytosol | 3.1.2.2 | rst:ATY39_10555 | -
Oleoyl-CoA hydrolase | Oleoyl-CoA + H2O → Oleate + CoA + H+ | cytosol | 3.1.2.-, 3.1.2.2 | rst:ATY39_10555 | -
rxn11713 | alpha-Linolenoyl-CoA + H2O → Linolenate + CoA + H+ | cytosol | 3.1.2.2 | rst:ATY39_10555 | -
Stearoyl-CoA hydrolase | strcoa + H2O → ocdca + CoA + H+ | cytosol | 3.1.2.2 | rst:ATY39_10555 | -
rxn11715 | (4Z,7Z,10Z,13Z,16Z,19Z)-Docosahexaenoyl-CoA + H2O → Docosahexaenoic acid + CoA + H+ | cytosol | 3.1.2.2 | rst:ATY39_10555 | -
LINOLEOYL-RXN | Linoleoyl-CoA + H2O → Linoleate + CoA + H+ | cytosol | 3.1.2.-, 3.1.2.2 | rst:ATY39_10555 | -
rxn11716 | gamma-Linolenoyl-CoA + H2O → Gamolenic acid + CoA + H+ | cytosol | 3.1.2.2 | rst:ATY39_10555 | -
R08183 | Arachidonyl-CoA + H2O → Arachidonate + CoA + H+ | cytosol | 3.1.2.2 | rst:ATY39_10555 | -

Subsystem: Biosynthesis of unsaturated fatty acids